Heme O biosynthesis in Luteibacter rhizovicinus DSM 16549

Class: Porphyrin-containing compound metabolism. Proteins placed by automatic annotation (unreviewed entries).

Sub-pathway: heme O from protoheme
Step 1 of 1: heme o synthase (EC 2.5.1.141). Genes: cyoE (BJI69_09495, A0A0G9HAY1)
  heme b + (2E,6E)-farnesyl diphosphate + H2O = Fe(II)-heme o + diphosphate [RHEA:28070]
